Pathway: Pentose and glucuronate interconversions - Poriferisphaera corsica
KEGG pathway pcor00040
Organism: Poriferisphaera corsica (Prokaryotes > Bacteria > Planctomycetota > Poriferisphaera)
Genes are placed on KEGG's reference pathway by orthology. The organism may not use every step.
Class: Metabolism > Carbohydrate metabolism

## Reactions
UDP-glucose <=> UDP-glucuronate. UDP-glucose + H2O + 2 NAD+ <=> UDP-glucuronate + 2 NADH + 2 H+ (R00286, EC 1.1.1.22). Catalysed by UDPglucose 6-dehydrogenase: tuaD (KS4_11360).
Xylitol <=> D-Xylulose. Xylitol + NAD+ <=> D-Xylulose + NADH + H+ (R01896, EC 1.1.1.14). Catalysed by L-iditol 2-dehydrogenase: gutB (KS4_12900).
D-Xylulose <=> D-Xylulose 5-phosphate. ATP + D-Xylulose <=> ADP + D-Xylulose 5-phosphate (R01639, EC 2.7.1.17). Catalysed by xylulokinase: xylB_1 (KS4_13080), xylB_2 (KS4_32660).
D-Glucuronate <=> D-Fructuronate (R01482, EC 5.3.1.12). Catalysed by glucuronate isomerase: uxaC (KS4_02300).
D-Galacturonate <=> D-Tagaturonate (R01983, EC 5.3.1.12). Catalysed by glucuronate isomerase: uxaC.
L-Xylulose <=> L-Xylulose 1-phosphate. ATP + L-Xylulose <=> ADP + L-Xylulose 1-phosphate (R01902, EC 2.7.1.5). Catalysed by rhamnulokinase: rhaB (KS4_21610).
2-Dehydro-3-deoxy-D-xylonate <=> Pyruvate. 2-Dehydro-3-deoxy-D-xylonate <=> Pyruvate + Glycolaldehyde (R01782, EC 4.1.2.28). Catalysed by 2-dehydro-3-deoxy-D-pentonate aldolase: dapA_1 (KS4_01010).
D-Xylose <=> D-Xylulose (R01432, EC 5.3.1.5). Catalysed by xylose isomerase: xylA (KS4_29400).
D-Xylulose <=> D-Lyxose (R01898, EC 5.3.1.15). Catalysed by D-lyxose ketol-isomerase: KS4_13090.
D-Tagaturonate <=> D-Fructuronate (R11624, EC 5.1.2.7). Catalysed by tagaturonate epimerase: KS4_02290.
D-Ribulose 5-phosphate <=> D-Xylulose 5-phosphate (R01529, EC 5.1.3.1). Catalysed by ribulose-phosphate 3-epimerase: rpe (KS4_33010).
D-Ribulose <=> D-Ribulose 5-phosphate. ATP + D-Ribulose <=> ADP + D-Ribulose 5-phosphate (R01526, EC 2.7.1.16). Catalysed by L-ribulokinase: araB_1 (KS4_12840), araB_2 (KS4_19250).
D-Ribulose 1-phosphate <=> Glycerone phosphate + Glycolaldehyde (R12696, EC 4.1.2.17). Catalysed by L-fuculose-phosphate aldolase: fucA (KS4_19620).
L-Arabinose <=> L-Ribulose (R01761, EC 5.3.1.4). Catalysed by L-arabinose isomerase: araA (KS4_12820).
L-Ribulose <=> L-Ribulose 5-phosphate. ATP + L-Ribulose <=> ADP + L-Ribulose 5-phosphate (R02439, EC 2.7.1.16). Catalysed by L-ribulokinase: araB_1, araB_2.
L-Ribulose 5-phosphate <=> D-Xylulose 5-phosphate (R05850, EC 5.1.3.4). Catalysed by L-ribulose-5-phosphate 4-epimerase: ulaF (KS4_12830).
